2-deoxy-D-ribose 1-phosphate degradation in Cepphus grylle

Class: Carbohydrate degradation. Proteins placed by automatic annotation (unreviewed entries).

Sub-pathway: D-glyceraldehyde 3-phosphate and acetaldehyde from 2-deoxy-alpha-D-ribose 1-phosphate
Step 2 of 2: deoxyribose-phosphate aldolase (EC 4.1.2.4). Genes: Dera (CEPGRY_R13710, A0A7L3RBL7)
  2-deoxy-D-ribose 5-phosphate = D-glyceraldehyde 3-phosphate + acetaldehyde [RHEA:12821]
